Organism: Yeosuana aromativorans. Proteins placed by automatic annotation (unreviewed entries).

Member: tRNA-guanosine(34) preQ1 transglycosylase (EC 2.4.2.29). Genes: tgt (GCM10007962_17990, A0A8J3BI91)
  7-aminomethyl-7-carbaguanine + guanosine(34) in tRNA = 7-aminomethyl-7-carbaguanosine(34) in tRNA + guanine [RHEA:24104]
Member: S-adenosylmethionine:tRNA ribosyltransferase-isomerase (EC 2.4.99.17). Genes: queA (GCM10007962_01990, A0A8J3FGU6)
  7-aminomethyl-7-carbaguanosine(34) in tRNA + S-adenosyl-L-methionine = epoxyqueuosine(34) in tRNA + adenine + L-methionine + 2 H(+) [RHEA:32155]
Member: epoxyqueuosine reductase (EC 1.17.99.6). Genes: queG (GCM10007962_03890, A0A8J3BG85)
  epoxyqueuosine(34) in tRNA + AH2 = queuosine(34) in tRNA + A + H2O [RHEA:32159]

Pathway: tRNA-queuosine biosynthesis (trna modification) in Yeosuana aromativorans.
